A KEGG organism pathway
Organism: Acholeplasma brassicae (Prokaryotes > Bacteria > Mycoplasmatota > Acholeplasma)
Derived from the reference map by orthology, which does not show that the pathway is active here.

## Reaction sequence 1
Step 1: Acetyl-CoA <=> Acetyl phosphate. Acetyl-CoA + Orthophosphate <=> CoA + Acetyl phosphate (R00230, EC 2.3.1.8). Catalysed by putative phosphotransacetylase: pduL (BN85300110).
Step 2: Acetyl phosphate <=> Acetate. ATP + Acetate <=> ADP + Acetyl phosphate (R00315, EC 2.7.2.1). Catalysed by acetate kinase: ackA (BN85309760).

## Further reactions
Pyruvate <=> Acetyl-CoA. 2 Reduced ferredoxin + Acetyl-CoA + CO2 + 2 H+ <=> 2 Oxidized ferredoxin + Pyruvate + CoA (R01196, EC 1.2.7.1, 1.2.7.11). Catalysed by 2-oxoglutarate/2-oxoacid ferredoxin oxidoreductase subunit alpha: BN85308230; 2-oxoglutarate/2-oxoacid ferredoxin oxidoreductase subunit beta: BN85308240; pyruvate-ferredoxin/flavodoxin oxidoreductase: nifJ (BN85314020).
Pyruvate <=> Acetyl-CoA. Pyruvate + CoA + Oxidized flavodoxin <=> Acetyl-CoA + CO2 + Reduced flavodoxin (R10866, EC 1.2.8.1). Catalysed by pyruvate-ferredoxin/flavodoxin oxidoreductase: nifJ.
Pyruvate <=> Phosphoenolpyruvate. ATP + Pyruvate + Orthophosphate <=> AMP + Phosphoenolpyruvate + Diphosphate (R00206, EC 2.7.9.1). Catalysed by pyruvate, orthophosphate dikinase: ppdK (BN85316570).
Phosphoenolpyruvate => Pyruvate. ATP + Pyruvate <=> ADP + Phosphoenolpyruvate (R00200, EC 2.7.1.40). Catalysed by pyruvate kinase: pykF (BN85312760), pykF (BN85311780).
Acetyl-CoA + Formate <=> Pyruvate. Acetyl-CoA + Formate <=> CoA + Pyruvate (R00212, EC 2.3.1.54). Catalysed by formate C-acetyltransferase: pfl (BN85301850).
Acetyl-CoA => Acetoacetyl-CoA. 2 Acetyl-CoA <=> CoA + Acetoacetyl-CoA (R00238, EC 2.3.1.9). Catalysed by acetyl-CoA C-acetyltransferase: atoB (BN85309340).
Acetyl-CoA => Malonyl-CoA. ATP + Acetyl-CoA + HCO3- <=> ADP + Orthophosphate + Malonyl-CoA (R00742, EC 6.4.1.2). Catalysed by acetyl-CoA carboxylase, biotin carboxylase subunit: accC (BN85303600); acetyl-CoA carboxylase carboxyl transferase subunit alpha: accA (BN85303620); acetyl-CoA carboxylase carboxyl transferase subunit beta: accD (BN85303610); acetyl-CoA carboxylase biotin carboxyl carrier protein: accB (BN85303590).
(R)-Lactate => Pyruvate. (R)-Lactate + 2 NAD+ + 2 Reduced ferredoxin <=> Pyruvate + 2 NADH + 2 Oxidized ferredoxin (R13049, EC 1.1.1.436). Catalysed by lactate dehydrogenase (NAD+,ferredoxin) subunit LctD: glcD (BN85303760); lactate dehydrogenase (NAD+,ferredoxin) subunit LctC: fixB (BN85303750); lactate dehydrogenase (NAD+,ferredoxin) subunit LctB: fixA (BN85303740).
Phosphoenolpyruvate => Pyruvate. Nucleoside triphosphate + Pyruvate <=> NDP + Phosphoenolpyruvate (R02320, EC 2.7.1.40). Catalysed by pyruvate kinase: pykF.
(S)-Lactate => Pyruvate. (S)-Lactate + 2 NAD+ + 2 Reduced ferredoxin <=> Pyruvate + 2 NADH + 2 Oxidized ferredoxin (R13050, EC 1.1.1.436). Catalysed by lactate dehydrogenase (NAD+,ferredoxin) subunit LctD: glcD; lactate dehydrogenase (NAD+,ferredoxin) subunit LctC: fixB; lactate dehydrogenase (NAD+,ferredoxin) subunit LctB: fixA.
Acetaldehyde <=> Acetyl-CoA. Acetaldehyde + CoA + NAD+ <=> Acetyl-CoA + NADH + H+ (R00228, EC 1.2.1.10). Catalysed by acetaldehyde dehydrogenase / alcohol dehydrogenase: ADH2 (BN85310500).
Acetaldehyde <=> Acetate. Acetaldehyde + NAD+ + H2O <=> Acetate + NADH + H+ (R00710, EC 1.2.1.3). Catalysed by aldehyde dehydrogenase (NAD+): BN85312140.
Ethanol <=> Acetaldehyde. Ethanol + NAD+ <=> Acetaldehyde + NADH + H+ (R00754, EC 1.1.1.1). Catalysed by acetaldehyde dehydrogenase / alcohol dehydrogenase: ADH2.
(R)-S-Lactoylglutathione => (R)-Lactate. (R)-S-Lactoylglutathione + H2O <=> Glutathione + (R)-Lactate (R01736, EC 3.1.2.6). Catalysed by hydroxyacylglutathione hydrolase: BN85307040, BN85312410.

Name of this pathway: Pyruvate metabolism - Acholeplasma brassicae
KEGG pathway abra00620
Class: Metabolism > Carbohydrate metabolism

## Modules complete in this genome
Phosphate acetyltransferase-acetate kinase pathway, acetyl-CoA => acetate (M00579)
Pyruvate oxidation, pyruvate => acetyl-CoA (M00307)
